MAPK signaling pathway - yeast - Aspergillus clavatus
KEGG pathway act04011
Organism: Aspergillus clavatus (Eukaryotes > Fungi > Ascomycetes > Eurotiomycetes)
Projected from a reference pathway through KEGG orthologs, so not all of it need apply to this organism.
Class: Environmental Information Processing > Signal transduction

Interactions and regulation (reference wiring, genes placed by orthology)
Key: -> activation, -| inhibition, => induced expression, =| repressed expression, --- binding, -+- dissociation, ..> indirect effect, -/- lost interaction, ... state change.
ACLA_088650 [CSNK1] -| ACLA_041790 [STE2]; ACLA_012620 [STE3] (phosphorylation)
ACLA_026000 [NEDD4] -| ACLA_041790 [STE2]; ACLA_012620 [STE3] (ubiquitination)
ACLA_022780 [RGA1_2] -| ACLA_068600 [CDC42]
ACLA_068600 [CDC42] -> the complex of ACLA_089970 [PAK1] + ACLA_009160 [CLA4]; ACLA_095600 [BNI1]
ACLA_054270 [BEM1] --- ACLA_068600 [CDC42]; the complex of ACLA_089970 [PAK1] + ACLA_009160 [CLA4]; ACLA_050540 [CDC24]
ACLA_050540 [CDC24] -> ACLA_068600 [CDC42]
ACLA_089970 [PAK1] -> ACLA_009750 [STE11] (phosphorylation)
ACLA_009750 [STE11] -> ACLA_033870 [STE7] (phosphorylation)
ACLA_033870 [STE7] -> ACLA_086060 [ERK] (phosphorylation)
ACLA_086060 [ERK] -> ACLA_095600 [BNI1]; ACLA_009520 [STE12] (phosphorylation)
ACLA_009520 [STE12] --- ACLA_098430 [MCM1]
ACLA_076100 [STE50] --- ACLA_009750 [STE11]
ACLA_053640 [PTP2_3] -| ACLA_086060 [ERK] (dephosphorylation)
ACLA_092030 [MSG5] -| ACLA_086060 [ERK] (dephosphorylation)
the complex of ACLA_029430 [GNG] + ACLA_015240 [GNB1] -> the complex of ACLA_089970 [PAK1] + ACLA_009160 [CLA4]
ACLA_035010 [WSC]/ACLA_052620 [WSC] -> ACLA_011980 [ROM1_2]
ACLA_011980 [ROM1_2] -> ACLA_088680 [RHOA]
ACLA_088680 [RHOA] -> ACLA_014990 [PRKCA]; ACLA_095600 [BNI1]
ACLA_094370 [SAC7] -| ACLA_088680 [RHOA]
ACLA_068600 [CDC42] -> the complex of ACLA_009160 [CLA4] + ACLA_089970 [PAK1]
ACLA_068600 [CDC42] --- ACLA_076100 [STE50]
the complex of ACLA_009160 [CLA4] + ACLA_089970 [PAK1] -> ACLA_009750 [STE11] (phosphorylation)
ACLA_068600 [CDC42] -> ACLA_089970 [PAK1]
ACLA_076100 [STE50] -> ACLA_009750 [STE11]

Genes
ACLA_041790: mating-type alpha-pheromone receptor PreB [K11213]
ACLA_012620: a-pheromone receptor PreA [K04627]
ACLA_088650: casein kinase I, putative [K02218; EC 2.7.11.1]
ACLA_026000: ubiquitin-protein ligase (Rsp5), putative [K10591; EC 2.3.2.26]
ACLA_015240: G protein complex beta subunit SfaD [K04536]
ACLA_029430: G-protein complex gamma subunit Ste18/GpgA [K07973]
ACLA_070140: developmental regulator FlbA [K19838]
ACLA_050540: Rho guanyl nucleotide exchange factor, putative [K11236]
ACLA_068600: Rho GTPase ModA, putative [K04393]
ACLA_022780: Rho GTPase activator Rga, putative [K19839]
ACLA_054270: protein kinase activator Bem1, putative [K11237]
ACLA_089970: serine/threonine kinase Ste20 [K04409; EC 2.7.11.1]
ACLA_009160: protein kinase (Chm1), putative [K19833; EC 2.7.11.1]
ACLA_095600: cytokinesis protein SepA/Bni1 [K11238]
ACLA_009750: MAP kinase kinase kinase Ste11/SteC [K11228; EC 2.7.11.25]
ACLA_076100: MAPKKK cascade protein kinase regulator Ste50 [K19841]
ACLA_033870: MAP kinase kinase Ste7 [K11226; EC 2.7.12.2]
ACLA_086060: MAP kinase MpkB/Fus3 [K04371; EC 2.7.11.24]
ACLA_053640: protein tyrosine phosphatase (Pyp1), putative [K19806; EC 3.1.3.48]
ACLA_092030: protein-tyrosine phosphatase, putative [K11240; EC 3.1.3.48]
ACLA_009520: sexual development transcription factor SteA [K11215]
ACLA_098430: SRF-type transcription factor (Umc1), putative [K12412]
ACLA_082650: cdk1 [K04563; EC 2.7.11.22]
ACLA_035010: WSC domain protein, putative [K11244]
ACLA_052620: WSC domain protein, putative [K11244]
ACLA_011980: Rho guanyl nucleotide exchange factor (Rom2), putative [K19842]
ACLA_005440: phosphatidylinositol 4-kinase [K00888; EC 2.7.1.67]
ACLA_034040: multicopy suppressor of stt4 mutation [K00889; EC 2.7.1.68]
ACLA_088680: Rho GTPase Rho1 [K04513]
ACLA_094370: Rho GTPase activator (Sac7), putative [K19845]
ACLA_014990: protein kinase c [K02677; EC 2.7.11.13]
